Organism: Malus domestica
Source: MapMan bin assignment (PLAZA 5.0)

Subunit alpha (1):
MD04G1007300

Subunit beta (4):
MD01G1126400, MD07G1196300, MD09G1034200, MD17G1034700

MapMan bin: Protein modification > lipidation > Cys-linked prenylation > type-I protein prenyltransferase heterodimer
Identifier: 18.3.2.1
Parent bin: Protein modification > lipidation > Cys-linked prenylation
Child terms with annotated genes: Protein modification > lipidation > Cys-linked prenylation > type-I protein prenyltransferase heterodimer > subunit alpha (1); Protein modification > lipidation > Cys-linked prenylation > type-I protein prenyltransferase heterodimer > subunit beta (4)
